Dimethylallyl diphosphate biosynthesis in Paenibacillus algorifonticola

Class: Isoprenoid biosynthesis. Proteins placed by automatic annotation (unreviewed entries).

Sub-pathway: dimethylallyl diphosphate from (2E)-4-hydroxy-3-methylbutenyl diphosphate
Step 1 of 1: 4-hydroxy-3-methylbut-2-enyl diphosphate reductase (EC 1.17.7.4). Genes: ispH (SAMN04487969_103240, A0A1I2BCL5)
  isopentenyl diphosphate + 2 oxidized [2Fe-2S]-[ferredoxin] + H2O = (2E)-4-hydroxy-3-methylbut-2-enyl diphosphate + 2 reduced [2Fe-2S]-[ferredoxin] + 2 H(+) [RHEA:24488]
  dimethylallyl diphosphate + 2 oxidized [2Fe-2S]-[ferredoxin] + H2O = (2E)-4-hydroxy-3-methylbut-2-enyl diphosphate + 2 reduced [2Fe-2S]-[ferredoxin] + 2 H(+) [RHEA:24825]
